Gut microbiome atlas model msp_1202: Glutathione metabolism
Organism: unclassified Blautia (metagenomic species pangenome msp_1202)
5 reactions.
The model file names no subsystems; reactions are grouped by the subsystem or pathway that their identifiers have in BiGG, VMH, KEGG or MetaCyc, so a group may be only a fragment of its pathway.

1. Isocitrate:NADP+ oxidoreductase (decarboxylating) (rxn00198), EC 1.1.1.42
   NADP + Isocitrate => NADPH + CO2 + 2-Oxoglutarate  (cytosol)

2. glutathione hydralase (periplasmic) (rxn00350), EC 2.3.2.2, 3.4.11.4
   H2O + GSH <=> L-Glutamate + Cys-Gly  (cytosol)

3. membrane alanyl aminopeptidase (rxn00650), EC 3.4.11.2, 3.4.11.1, 3.4.11.23, 3.4.13.3
   H2O + Cys-Gly <=> Glycine + L-Cysteine  (cytosol)

4. 2'-deoxyribonucleoside-diphosphate:tryparedoxin-disulfide (rxn12053), EC 1.17.4.1
   H2O + 2'-Deoxyribonucleoside diphosphate + Tryparedoxin disulfide => 2 H+ + Ribonucleoside diphosphate + Tryparedoxin  (cytosol)

5. 2'-deoxyribonucleoside-diphosphate:trypanothione-disulfide (rxn12054), EC 1.17.4.1
   TSH + Ribonucleoside diphosphate => H2O + TSST + 2'-Deoxyribonucleoside diphosphate  (cytosol)